Organism: Petunia axillaris
Source: MapMan bin assignment (PLAZA 5.0)

Genes assigned to this bin (1):
- Peaxi162Scf00047g00074

MapMan bin: Coenzyme metabolism > chlorophyll metabolism > chlorophyll catabolism > chlorophyll dephytylase (CLD)
Identifier: 7.13.2.2
Parent bin: Coenzyme metabolism > chlorophyll metabolism > chlorophyll catabolism
